Organism: Phyllostachys edulis
Source: MapMan bin assignment (PLAZA 5.0)

Genes assigned to this bin (4):
PH02Gene07636 PH02Gene07641 PH02Gene09137 PH02Gene38128

MapMan bin: Amino acid metabolism > degradation > cysteine > mercaptopyruvate sulfurtransferase
Identifier: 4.2.6.1
Parent bin: Amino acid metabolism > degradation > cysteine
